Pathway: Ubiquitin mediated proteolysis - Tachysurus vachellii
KEGG pathway tvc04120
Organism: Tachysurus vachellii (Eukaryotes > Animals > Fishes > Siluriformes)
The steps and any description are KEGG's general ones. This genome's genes are matched to them by orthology.
Class: Genetic Information Processing > Folding, sorting and degradation

Genes:
  cdc34b (132846420): cell division cycle 34 homolog (S. cerevisiae) b [K02207; EC 2.3.2.23]
  ube2r2 (132860517): ubiquitin-conjugating enzyme E2 R2 [K02207; EC 2.3.2.23]
  uba52 (132845381): ubiquitin-60S ribosomal protein L40 [K02927]
  rps27a (132841686): ubiquitin-40S ribosomal protein S27a [K02977]
  skp1 (132859931): S-phase kinase-associated protein 1 [K03094]
  traf6 (132838745): TNF receptor-associated factor 6 [K03175; EC 2.3.2.27]
  uba7 (132844658): ubiquitin-like modifier-activating enzyme 1 [K03178; EC 6.2.1.45]
  uba1 (132861851): ubiquitin-like modifier-activating enzyme 1 [K03178; EC 6.2.1.45]
  cul1b (132840558): cullin-1b [K03347]
  cul1a (132844682): cullin-1a [K03347]
  anapc1 (132847043): anaphase-promoting complex subunit 1 [K03348]
  anapc2 (132840995): anaphase-promoting complex subunit 2 [K03349]
  cdc27 (132842665): anaphase-promoting complex subunit 3 [K03350]
  anapc4 (132843475): anaphase-promoting complex subunit 4 [K03351]
  anapc5 (132853900): anaphase-promoting complex subunit 5 [K03352]
  cdc16 (132850135): anaphase-promoting complex subunit 6 [K03353]
  anapc7 (132853695): anaphase-promoting complex subunit 7 [K03354]
  cdc23 (132860451): anaphase-promoting complex subunit 8 [K03355]
  anapc10 (132862164): anaphase-promoting complex subunit 10 [K03357]
  anapc11 (132844794): anaphase-promoting complex subunit 11 [K03358]
  132852085: anaphase-promoting complex subunit 11 [K03358]
  cdc26 (132840745): anaphase-promoting complex subunit 12 [K03359]
  fbxw11a (132857215): F-box and WD repeat domain-containing 11-A isoform X1 [K03362]
  fbxw11b (132862912): F-box and WD repeat domain-containing 11-B isoform X1 [K03362]
  cdc20 (132843922): cell division cycle 20, cofactor of APC complex [K03363]
  132846188: cell division cycle 20-like protein 1, cofactor of APC complex [K03364]
  fzr1b (132848240): cell division cycle 20-like protein 1, cofactor of APC complex [K03364]
  fzr1a (132853453): cell division cycle 20-like protein 1, cofactor of APC complex [K03364]
  rbx1 (132842552): E3 ubiquitin-protein ligase RBX1 [K03868; EC 2.3.2.32]
  132846833: cullin-3-like [K03869]
  cul3b (132849068): cullin-3b isoform X1 [K03869]
  cul2 (132845563): cullin 2 [K03870]
  vhl (132844209): von Hippel-Lindau disease tumor supressor [K03871]
  elocb (132847810): elongin C paralog b [K03872]
  132841481: elongin-B [K03873]
  elob (132861143): elongin-B [K03873]
  skp2 (132860459): F-box and leucine-rich repeat protein 1 (S-phase kinase-associated protein 2) [K03875]
  map3k1 (132863073): mitogen-activated protein kinase kinase kinase 1 isoform X1 [K04416; EC 2.7.11.25]
  siah1 (132851256): E3 ubiquitin-protein ligase Siah1 isoform X1 [K04506; EC 2.3.2.27]
  ube2l3b (132854659): ubiquitin-conjugating enzyme E2 L3b [K04552; EC 2.3.2.23]
  ube2l3a (132863442): ubiquitin-conjugating enzyme E2 L3a [K04552; EC 2.3.2.23]
  132838301: ubiquitin-conjugating enzyme E2 J2 [K04554; EC 2.3.2.23]
  ube2j2 (132862468): ubiquitin-conjugating enzyme E2 J2 [K04554; EC 2.3.2.23]
  ube2g2 (132845083): ubiquitin-conjugating enzyme E2 G2 isoform X1 [K04555; EC 2.3.2.23]
  prkn (132847114): E3 ubiquitin-protein ligase parkin [K04556; EC 2.3.2.31]
  ube2kb (132841869): ubiquitin-conjugating enzyme E2Kb (UBC1 homolog, yeast) [K04649; EC 2.3.2.23]
  ube2ka (132861363): ubiquitin-conjugating enzyme E2Ka (UBC1 homolog, yeast) isoform X1 [K04649; EC 2.3.2.23]
  132844840: E3 ubiquitin-protein ligase SMURF2-like [K04678; EC 2.3.2.26]
  smurf2 (132861737): E3 ubiquitin-protein ligase SMURF2 [K04678; EC 2.3.2.26]
  smurf1 (132863968): E3 ubiquitin-protein ligase SMURF1 isoform X1 [K04678; EC 2.3.2.26]
  socs1b (132839283): suppressor of cytokine signaling 1 [K04694]
  socs1a (132860892): suppressor of cytokine signaling 1 [K04694]
  socs3b (132837651): suppressor of cytokine signaling 3 [K04696]
  socs3a (132861093): suppressor of cytokine signaling 3 [K04696]
  pias1a (132838669): E3 SUMO-protein ligase PIAS1 isoform X1 [K04706; EC 2.3.2.-]
  pias1b (132851226): E3 SUMO-protein ligase PIAS1 isoform X1 [K04706; EC 2.3.2.-]
  cbl (132858291): E3 ubiquitin-protein ligase CBL [K04707; EC 2.3.2.27]
  xiap (132856199): E3 ubiquitin-protein ligase XIAP [K04725; EC 2.3.2.27]
  wwp2 (132856271): NEDD4-like E3 ubiquitin-protein ligase WWP2 [K05630; EC 2.3.2.26]
  itcha (132844605): itchy E3 ubiquitin protein ligase a isoform X1 [K05632; EC 2.3.2.26]
  itchb (132862623): itchy E3 ubiquitin protein ligase b isoform X1 [K05632; EC 2.3.2.26]
  132845553: NEDD4-like E3 ubiquitin-protein ligase WWP1 isoform X1 [K05633; EC 2.3.2.26]
  mdm2 (132859406): E3 ubiquitin-protein ligase Mdm2 [K06643; EC 2.3.2.27]
  ube2c (132843976): ubiquitin-conjugating enzyme E2 C [K06688; EC 2.3.2.23]
  ube2d1b (132841600): ubiquitin-conjugating enzyme E2 D1b [K06689; EC 2.3.2.23]
  ube2d3 (132847160): ubiquitin-conjugating enzyme E2 D3 isoform X1 [K06689; EC 2.3.2.23]
  ube2d4 (132853386): ubiquitin-conjugating enzyme E2 D4 [K06689; EC 2.3.2.23]
  ube2d2 (132856687): ubiquitin-conjugating enzyme E2 D2 [K06689; EC 2.3.2.23]
  ube2d2l (132861687): ubiquitin-conjugating enzyme E2D 2 (UBC4/5 homolog, yeast), like [K06689; EC 2.3.2.23]
  132853749: Rho-related BTB domain-containing protein 1/2 [K07868]
  rhobtb4 (132854278): Rho-related BTB domain-containing protein 1/2 [K07868]
  rhobtb1 (132860353): Rho-related BTB domain-containing protein 1/2 [K07868]
  mid1 (132839661): E3 ubiquitin-protein ligase Midline-1 isoform X1 [K08285; EC 2.3.2.27]
  stub1 (132845481): E3 ubiquitin-protein ligase CHIP [K09561; EC 2.3.2.27]
  fbxo2 (132837946): F-box protein 2 [K10099]
  cop1 (132848338): E3 ubiquitin-protein ligase COP1 isoform X1 [K10143; EC 2.3.2.27]
  rchy1 (132854422): RING finger and CHY zinc finger domain-containing protein 1 [K10144; EC 2.3.2.27]
  fbxw7 (132841712): F-box and WD-40 domain protein 7 [K10260]
  fbxw8 (132854453): F-box and WD-40 domain protein 8 [K10264]
  fbxo4 (132853823): F-box protein 4 [K10291]
  klhl13 (132841177): kelch-like protein 9/13 [K10447]
  si:rp71-68n21.9 (132850049): kelch-like protein 9/13 [K10447]
  keap1b (132844877): kelch-like protein 19 [K10456]
  keap1a (132848291): kelch-like protein 19 [K10456]
  ercc8 (132853415): DNA excision repair protein ERCC-8 isoform X1 [K10570]
  det1 (132855782): de-etiolated-1 [K10571]
  132839783: ubiquitin-conjugating enzyme E2 A-like [K10573; EC 2.3.2.23]
  132850457: ubiquitin-conjugating enzyme E2 A-like [K10573; EC 2.3.2.23]
  ube2a (132856210): ubiquitin-conjugating enzyme E2 A [K10573; EC 2.3.2.23]
  132859616: ubiquitin-conjugating enzyme E2 B isoform X1 [K10574; EC 2.3.2.23]
  ube2g1a (132841043): ubiquitin-conjugating enzyme E2 G1a [K10575; EC 2.3.2.23]
  ube2g1b (132860043): ubiquitin-conjugating enzyme E2G 1b [K10575; EC 2.3.2.23]
  ube2h (132858918): ubiquitin-conjugating enzyme E2 H [K10576; EC 2.3.2.23]
  ube2ib (132846428): ubiquitin-conjugating enzyme E2 I [K10577]
  ube2ia (132863819): ubiquitin-conjugating enzyme E2 I [K10577]
  ube2j1 (132854807): ubiquitin-conjugating enzyme E2 J1 [K10578; EC 2.3.2.23]
  ube2m (132837686): NEDD8-conjugating enzyme Ubc12 [K10579; EC 2.3.2.34]
  ube2na (132851303): ubiquitin-conjugating enzyme E2Na [K10580; EC 2.3.2.23]
  ube2o (132844829): (E3-independent) E2 ubiquitin-conjugating enzyme UBE2O [K10581; EC 2.3.2.24]
  ube2ql1 (132842773): ubiquitin-conjugating enzyme E2Q-like protein 1 [K10582; EC 2.3.2.23]
  ube2q1 (132850946): ubiquitin-conjugating enzyme E2 Q1 isoform X1 [K10582; EC 2.3.2.23]
  ube2s (132846029): ubiquitin-conjugating enzyme E2 S [K10583; EC 2.3.2.23]
  ube2z (132861196): ubiquitin-conjugating enzyme E2 Z [K10585; EC 2.3.2.23]
  birc6 (132852651): baculoviral IAP repeat-containing protein 6 isoform X1 [K10586; EC 2.3.2.23]
  ube3a (132844162): ubiquitin-protein ligase E3A [K10587; EC 2.3.2.26]
  ube3c (132849060): ubiquitin-protein ligase E3C [K10589; EC 2.3.2.26]
  trip12 (132851054): E3 ubiquitin-protein ligase TRIP12 isoform X1 [K10590; EC 2.3.2.26]
  nedd4a (132851484): E3 ubiquitin-protein ligase NEDD4-like isoform X1 [K10591; EC 2.3.2.26]
  huwe1 (132862847): E3 ubiquitin-protein ligase HUWE1 isoform X1 [K10592; EC 2.3.2.26]
  ubr5 (132840363): E3 ubiquitin-protein ligase UBR5 isoform X1 [K10593; EC 2.3.2.26]
  herc1 (132842809): probable E3 ubiquitin-protein ligase HERC1 isoform X1 [K10594; EC 2.3.2.26]
  132860500: probable E3 ubiquitin-protein ligase HERC1 isoform X1 [K10594; EC 2.3.2.26]
  herc2 (132844178): E3 ubiquitin-protein ligase HERC2 isoform X1 [K10595; EC 2.3.2.26]
  ube4a (132857639): ubiquitin conjugation factor E4 A [K10596; EC 2.3.2.27]
  ube4b (132861890): ubiquitin conjugation factor E4 B isoform X1 [K10597; EC 2.3.2.27]
  ppil2 (132854824): RING-type E3 ubiquitin-protein ligase PPIL2 [K10598; EC 5.2.1.8]
  prpf19 (132855510): pre-mRNA-processing factor 19 [K10599; EC 2.3.2.27]
  ubox5 (132853481): U-box domain-containing protein 5 [K10600; EC 2.3.2.27]
  syvn1 (132855574): E3 ubiquitin-protein ligase synoviolin [K10601; EC 2.3.2.27]
  132840249: E3 ubiquitin-protein ligase NHLRC1-like [K10602; EC 2.3.2.27]
  aire (132858224): autoimmune regulator [K10603]
  mgrn1a (132839232): probable E3 ubiquitin-protein ligase MGRN1 isoform X1 [K10604; EC 2.3.2.27]
  mgrn1b (132864011): E3 ubiquitin-protein ligase MGRN1b isoform X1 [K10604; EC 2.3.2.27]
  fancl (132847380): E3 ubiquitin-protein ligase FANCL [K10606; EC 2.3.2.27]
  trim32 (132840722): E3 ubiquitin-protein ligase TRIM32 [K10607; EC 2.3.2.27]
  trim37 (132863446): E3 ubiquitin-protein ligase TRIM37 [K10608; EC 2.3.2.27]
  cul4a (132839219): cullin-4A [K10609]
  cul4b (132855691): cullin-4B [K10609]
  ddb1 (132851789): DNA damage-binding protein 1 [K10610]
  rnf7 (132851404): RING-box protein 2 [K10611]
  cul5a (132857828): cullin-5a [K10612]
  132847621: probable E3 ubiquitin-protein ligase HERC3 isoform X1 [K10614; EC 2.3.2.26]
  herc4 (132846771): probable E3 ubiquitin-protein ligase HERC4 [K10615; EC 2.3.2.26]
  sae1 (132858222): SUMO-activating enzyme subunit 1 [K10684; EC 6.2.1.45]
  uba2 (132856069): SUMO-activating enzyme subunit 2 [K10685; EC 6.2.1.45]
  uba3 (132862278): NEDD8-activating enzyme E1 catalytic subunit isoform X1 [K10686; EC 6.2.1.64]
  ube2f (132839593): NEDD8-conjugating enzyme UBE2F [K10687; EC 2.3.2.34]
  ube2wb (132840405): probable ubiquitin-conjugating enzyme E2 W-B isoform X1 [K10688; EC 2.3.2.23, 2.3.2.25]
  132842826: probable ubiquitin-conjugating enzyme E2 W-A [K10688; EC 2.3.2.23, 2.3.2.25]
  132842887: ubiquitin-conjugating enzyme E2 W-like [K10688; EC 2.3.2.23, 2.3.2.25]
  132842900: ubiquitin-conjugating enzyme E2 W-like [K10688; EC 2.3.2.23, 2.3.2.25]
  132842908: ubiquitin-conjugating enzyme E2 W-like [K10688; EC 2.3.2.23, 2.3.2.25]
  132842916: ubiquitin-conjugating enzyme E2 W-like [K10688; EC 2.3.2.23, 2.3.2.25]
  132842921: probable ubiquitin-conjugating enzyme E2 W-A [K10688; EC 2.3.2.23, 2.3.2.25]
  ube2wa (132847794): probable ubiquitin-conjugating enzyme E2 W-A [K10688; EC 2.3.2.23, 2.3.2.25]
  132856680: ubiquitin-conjugating enzyme E2 W-like [K10688; EC 2.3.2.23, 2.3.2.25]
  132857787: probable ubiquitin-conjugating enzyme E2 W-A [K10688; EC 2.3.2.23, 2.3.2.25]
  uba6 (132841907): ubiquitin-like modifier-activating enzyme 6 isoform X1 [K10699; EC 6.2.1.45]
  anapc13 (132859591): anaphase-promoting complex subunit 13 [K12456]
  nedd4l (132860501): E3 ubiquitin-protein ligase NEDD4-like isoform X1 [K13305; EC 2.3.2.26]
  birc2 (132860341): baculoviral IAP repeat-containing protein 2/3 [K16060]
  birc7 (132862521): baculoviral IAP repeat-containing protein 7/8 [K16061]
  pias2 (132855168): E3 SUMO-protein ligase PIAS2 [K16063; EC 2.3.2.-]
  pias4a (132853139): E3 SUMO-protein ligase PIAS4-A [K16065; EC 2.3.2.27]
  pias4b (132861231): E3 SUMO-protein ligase PIAS4b isoform X1 [K16065; EC 2.3.2.27]
  ube2e2 (132840336): ubiquitin-conjugating enzyme E2 E2 [K20217; EC 2.3.2.23]
  ube2e1 (132842825): ubiquitin-conjugating enzyme E2 E1 [K20217; EC 2.3.2.23]
  132842828: ubiquitin-conjugating enzyme E2 E2-like [K20217; EC 2.3.2.23]
  ube2e3 (132850437): ubiquitin-conjugating enzyme E2 E3 [K20217; EC 2.3.2.23]
  cblb (132862947): E3 ubiquitin-protein ligase CBL-B [K22517; EC 2.3.2.27]
  cblc (132845787): E3 ubiquitin-protein ligase CBL-C isoform X1 [K22518; EC 2.3.2.27]
  anapc15 (132858134): anaphase-promoting complex subunit 15 [K25228]
  anapc16 (132863633): anaphase-promoting complex subunit 16 [K25229]
